Organism: Amborella trichopoda
Source: MapMan bin assignment (PLAZA 5.0)

Genes assigned to this bin (1):
- ATR0605G028

MapMan bin: Nucleotide metabolism > purines > ribonucleotide (RN) anabolism > adenylosuccinate synthase
Identifier: 6.1.1.10
Parent bin: Nucleotide metabolism > purines > ribonucleotide (RN) anabolism
